Organism: Henningerozyma blattae CBS 6284. Proteins placed by automatic annotation (unreviewed entries).

Sub-pathway: L-leucine from 3-methyl-2-oxobutanoate
Step 2 of 4: 3-isopropylmalate dehydratase (EC 4.2.1.33). Genes: TBLA0A09030 (TBLA_0A09030, I2GX39)
  (2R,3S)-3-isopropylmalate = (2S)-2-isopropylmalate [RHEA:32287]
Step 3 of 4: 3-isopropylmalate dehydrogenase (EC 1.1.1.85). Genes: TBLA0C01500 (TBLA_0C01500, I2H0R3)
  (2R,3S)-3-isopropylmalate + NAD(+) = 4-methyl-2-oxopentanoate + CO2 + NADH [RHEA:32271]

Pathway: L-leucine biosynthesis (amino-acid biosynthesis) in Henningerozyma blattae CBS 6284.
